Organism: Xylanimonas oleitrophica. Proteins placed by automatic annotation (unreviewed entries).

Other members. Genes: DNL40_15735 (A0A2W5WK36)

Pathway: L-ascorbate biosynthesis (cofactor biosynthesis) in Xylanimonas oleitrophica.
